Methionine Metabolism in Hyphomonas beringensis 25B14 1
Subsystem of EMBL GEMs Hyphomonas beringensis 25B14 1, a genome-scale metabolic model of Hyphomonas beringensis 25B14 1. It holds 18 reactions and 14 genes.
The model file names no subsystems; reactions are grouped by the subsystem or pathway that their identifiers have in BiGG, VMH, KEGG or MetaCyc, so a group may be only a fragment of its pathway.

1. Adenosylhomocysteinase, EC 3.3.1.1
   S-Adenosyl-L-homocysteine + H2O <-> Adenosine + L-Homocysteine  (cytosol)
   Genes: WP_034791031.1

2. Methionine synthase, EC 2.1.1.13
   5-Methyltetrahydrofolate + L-Homocysteine -> H+ + L-Methionine + 5,6,7,8-Tetrahydrofolate  (cytosol)
   Genes: WP_051601365.1

3. Methionine adenosyltransferase, EC 2.5.1.6
   ATP + H2O + L-Methionine -> S-Adenosyl-L-methionine + Phosphate + Diphosphate  (cytosol)
   Genes: WP_034791028.1

4. Methionine g lyase, EC 4.4.1.11
   H2O + L-Methionine -> 2-Oxobutanoate + Ammonium + Methanethiol  (cytosol)
   Genes: WP_034795247.1

5. Methionine oxidation (spontaneous)
   Hydrogen peroxide + L-Methionine -> H2O + L-Methionine Sulfoxide  (cytosol)
   Genes: none (spontaneous)

6. L-methionine-S-oxide reductase, EC 1.8.4.14
   L-Methionine Sulfoxide + Reduced thioredoxin -> H2O + L-Methionine + Oxidized thioredoxin  (cytosol)
   Genes: (WP_034790016.1 and WP_034792665.1) or (WP_034792665.1 and WP_034796135.1)

7. Methionine oxidation 2 (spontaneous)
   Hydrogen peroxide + L-Methionine -> H2O + L-methionine-R-sulfoxide  (cytosol)
   Genes: none (spontaneous)

8. L-methionine-R-sulfoxide reductase, EC 1.8.4.14
   L-methionine-R-sulfoxide + Reduced thioredoxin -> H2O + L-Methionine + Oxidized thioredoxin  (cytosol)
   Genes: WP_034797306.1 or (WP_034790016.1 and WP_034792242.1) or (WP_034790016.1 and WP_034797306.1) or (WP_034792242.1 and WP_034796135.1) or (WP_034796135.1 and WP_034797306.1)

9. METS, EC 2.1.1.13
   5-Methyltetrahydrofolate + L-Homocysteine -> L-Methionine + 5,6,7,8-Tetrahydrofolate  (cytosol)
   Genes: WP_051601365.1

10. Homoserine O trans acetylase, EC 2.3.1.31
   Acetyl-CoA + L-Homoserine <-> CoA + O Acetyl L homoserine  (cytosol)
   Genes: WP_034794856.1 or WP_051601213.1

11. O acetylhomoserine  thiol  lyase, EC 2.5.1.49
   Hydrogen sulfide + O Acetyl L homoserine -> Acetate + H+ + L-Homocysteine  (cytosol)
   Genes: WP_034796051.1 or WP_051601213.1

12. Metb1, EC 2.5.1.48
   L-Cysteine + O Acetyl L homoserine -> Acetate + L-Cystathionine + H+  (cytosol)
   Genes: WP_034796051.1

13. Cystathionine g lyase, EC 4.4.1.1
   L-Cystathionine + H2O -> 2-Oxobutanoate + L-Cysteine + Ammonium  (cytosol)
   Genes: WP_034796051.1

14. O-succinylhomoserine lyase (L-cysteine), EC 2.5.1.48
   L-Cysteine + O-Succinyl-L-homoserine -> L-Cystathionine + H+ + Succinate  (cytosol)
   Genes: WP_034796051.1 or WP_051601213.1 or (WP_034796051.1 and WP_034798174.1)

15. Cystathionine b-lyase, EC 4.4.1.8
   L-Cystathionine + H2O -> L-Homocysteine + Ammonium + Pyruvate  (cytosol)
   Genes: WP_034797100.1 or WP_051601213.1

16. Homoserine O-succinyltransferase, EC 2.3.1.46
   L-Homoserine + Succinyl-CoA -> CoA + O-Succinyl-L-homoserine  (cytosol)
   Genes: WP_034794856.1

17. O-succinylhomoserine lyase (H2S), EC 2.5.1.48
   Hydrogen sulfide + O-Succinyl-L-homoserine -> H+ + L-Homocysteine + Succinate  (cytosol)
   Genes: WP_034796051.1 or WP_051601213.1

18. O succinylhomoserine lyase  elimination   reversible, EC 4.2.99.9
   H2O + O-Succinyl-L-homoserine -> 2-Oxobutanoate + H+ + Ammonium + Succinate  (cytosol)
   Genes: WP_034796051.1 or (WP_034796051.1 and WP_034798174.1)

Genes: WP_034791031.1, WP_034796051.1, WP_051601213.1, WP_034797100.1, WP_034794856.1, WP_034791028.1, WP_034795247.1, WP_051601365.1, WP_034790016.1, WP_034792665.1, WP_034796135.1, WP_034797306.1, WP_034792242.1, WP_034798174.1